Path2Models BMID000000142685: Alanine, aspartate and glutamate metabolism
Organism: Exiguobacterium antarcticum (strain B7)
27 reactions and 25 genes.
The model assigns no subsystems; reactions are grouped by the KEGG pathway of their KEGG reaction, so a group may be only a fragment of its pathway. Arrows are two-way because the pipeline did not curate directions.

- H2O + L-glutamine zwitterion + 5-phosphoribosyl diphosphate ⇌ diphosphate(3-) + 5-phosphonato-D-ribosylaminium(1-) + L-glutamate in the intracellular. 5-phosphoribosylamine:diphosphate phospho-alpha-D-ribosyltransferase (glutamate-amidating) (EC 2.4.2.14), encoded by Eab7_0430. KEGG R01072.
- H2O + 2 ATP + L-glutamine zwitterion + bicarbonate ⇌ 2 H(+) + carbamoyl phosphate(2-) + 2 ADP + L-glutamate + phosphate in the intracellular. hydrogen-carbonate:L-glutamine amido-ligase (ADP-forming, carbamate-phosphorylating) (EC 6.3.5.5), encoded by Eab7_0546 or Eab7_1794 or Eab7_1795 or Eab7_2419. KEGG R00575.
- H(+) + N-carbamoyl-L-aspartate(2-) + phosphate ⇌ carbamoyl phosphate(2-) + L-aspartate(1-) in the intracellular. carbamoyl-phosphate:L-aspartate carbamoyltransferase (EC 2.1.3.2), encoded by Eab7_1797. KEGG R01397.
- H(+) + IMP(2-) + L-aspartate(1-) + GTP ⇌ 2 H(+) + GDP(2-) + N(6)-(1,2-dicarboxylatoethyl)-AMP(4-) + phosphate in the intracellular. IMP:L-aspartate ligase (GDP-forming) (EC 6.3.4.4), encoded by Eab7_2836. KEGG R01135.
- AMP + fumarate(2-) ⇌ N(6)-(1,2-dicarboxylatoethyl)-AMP(4-) in the intracellular. N6-(1,2-dicarboxyethyl)AMP AMP-lyase (fumarate-forming) (EC 4.3.2.2), encoded by Eab7_0425. KEGG R01083.
- H(+) + diphosphate(3-) + AMP + L-asparagine zwitterion ⇌ NH4(+) + ATP + L-aspartate(1-) in the intracellular. L-aspartate:ammonia ligase (AMP-forming) (EC 6.3.1.1, 6.3.5.4), encoded by Eab7_0556 or Eab7_1661. KEGG R00483.
- NH4(+) + L-aspartate(1-) ⇌ L-asparagine zwitterion + H2O in the intracellular. L-Asparagine amidohydrolase (EC 3.5.1.1, 3.5.1.38, 3.5.5.4), encoded by Eab7_1661 or Eab7_0556. KEGG R00485.
- H2O + ATP + L-glutamine zwitterion + L-aspartate(1-) ⇌ H(+) + diphosphate(3-) + AMP + L-asparagine zwitterion + L-glutamate in the intracellular. L-aspartate:L-glutamine amido-ligase (AMP-forming) (EC 6.3.5.4), encoded by Eab7_0556 or Eab7_1661 or Eab7_1577 or Eab7_1578. KEGG R00578.
- oxaloacetate + L-glutamate ⇌ 2-oxoglutarate + L-aspartate(1-) in the intracellular. L-Aspartate:2-oxoglutarate aminotransferase (EC 2.6.1.1), encoded by Eab7_1624. KEGG R00355.
- H(+) + 2-oxoglutarate + L-glutamine zwitterion + NADPH ⇌ NADP(+) + 2 L-glutamate in the intracellular. L-Glutamate:NADP+ oxidoreductase (transaminating) (EC 1.4.1.13), encoded by Eab7_1577 or Eab7_1578 or Eab7_1624 or Eab7_1663. KEGG R00114.
- H(+) + NADH(2-) + 2-oxoglutarate + L-glutamine zwitterion ⇌ NAD(+) + 2 L-glutamate in the intracellular. L-glutamate:NAD+ oxidoreductase (transaminating) (EC 1.4.1.14), encoded by Eab7_1577 or Eab7_1578 or Eab7_1624 or Eab7_1663. KEGG R00093.
- H2O + NAD(+) + L-glutamate ⇌ H(+) + NADH(2-) + NH4(+) + 2-oxoglutarate in the intracellular. L-glutamate:NAD+ oxidoreductase (deaminating) (EC 1.4.1.2, 1.4.1.3, 1.4.1.4), encoded by Eab7_1663 or Eab7_1577 or Eab7_1578 or Eab7_1624. KEGG R00243.
- H2O + NADP(+) + L-glutamate ⇌ H(+) + NH4(+) + 2-oxoglutarate + NADPH in the intracellular. L-Glutamate:NADP+ oxidoreductase (deaminating) (EC 1.4.1.13, 1.4.1.2, 1.4.1.3, 1.4.1.4), encoded by Eab7_1577 or Eab7_1578 or Eab7_1624 or Eab7_1663. KEGG R00248.
- pyruvate + L-glutamate ⇌ 2-oxoglutarate + L-alanine zwitterion in the intracellular. L-Alanine:2-oxoglutarate aminotransferase (EC 2.6.1.2), encoded by Eab7_2680 or Eab7_1624. KEGG R00258.
- H2O + L-alanine zwitterion + NAD(+) ⇌ H(+) + NADH(2-) + NH4(+) + pyruvate in the intracellular. L-Alanine:NAD+ oxidoreductase (deaminating) (EC 1.4.1.1), encoded by Eab7_2680. KEGG R00396.
- 2 H(+) + NADH(2-) + succinate(2-) ⇌ 4-oxobutanoate + H2O + NAD(+) in the intracellular. Succinate-semialdehyde:NAD+ oxidoreductase (EC 1.2.1.16, 1.2.1.24), encoded by Eab7_0248 or Eab7_1365. KEGG R00713.
- 2 H2O + (S)-1-pyrroline-5-carboxylate + NAD(+) ⇌ H(+) + NADH(2-) + L-glutamate in the intracellular. (S)-1-pyrroline-5-carboxylate:NAD+ oxidoreductase (EC 1.5.1.-, 1.5.1.12), encoded by Eab7_2357. KEGG R00707.
- H(+) + L-glutamine zwitterion + ADP + phosphate ⇌ NH4(+) + ATP + L-glutamate in the intracellular. L-Glutamate:ammonia ligase (ADP-forming) (EC 6.3.1.2), encoded by Eab7_1056 or Eab7_0449. KEGG R00253.
- H2O + L-glutamine zwitterion ⇌ NH4(+) + L-glutamate in the intracellular. L-Glutamine amidohydrolase (EC 1.4.1.13, 1.4.7.1, 3.5.1.2, 3.5.1.38, 4.3.3.6, 6.3.5.4, 6.3.5.5), encoded by Eab7_0449 or Eab7_1056. KEGG R00256.
- 2 H2O + (S)-1-pyrroline-5-carboxylate + NADP(+) ⇌ H(+) + NADPH + L-glutamate in the intracellular. (S)-1-pyrroline-5-carboxylate:NADP+ oxidoreductase (EC 1.5.1.12), encoded by Eab7_2357. KEGG R00708.
- L-glutamine zwitterion + beta-D-fructofuranose 6-phosphate(2-) ⇌ 2-ammonio-2-deoxy-D-glucopyranose 6-phosphate(1-) + L-glutamate in the intracellular. L-glutamine:D-fructose-6-phosphate isomerase (deaminating) (EC 2.6.1.16), encoded by Eab7_0142 or Eab7_0454. KEGG R00768.
- H2O + dioxygen + L-aspartate(1-) ⇌ NH4(+) + hydrogen peroxide + oxaloacetate in the intracellular. L-Aspartic acid:oxygen oxidoreductase (deaminating) (EC 1.4.3.15, 1.4.3.16, 1.4.3.2), encoded by Eab7_1948. KEGG R00357.
- pyruvate + L-aspartate(1-) ⇌ L-alanine zwitterion + oxaloacetate in the intracellular. L-alanine:oxaloacetate aminotransferase (EC 2.6.1.12), encoded by Eab7_2680. KEGG R00400.
- pyruvate + glycine ⇌ L-alanine zwitterion + glyoxylate in the intracellular. L-Alanine:glyoxylate aminotransferase (EC 2.6.1.44), encoded by Eab7_2680. KEGG R00369.
- 2 H(+) + succinate(2-) + NADPH ⇌ 4-oxobutanoate + H2O + NADP(+) in the intracellular. Succinate-semialdehyde:NADP+ oxidoreductase (EC 1.2.1.16, 1.2.1.79), encoded by Eab7_0248 or Eab7_1365. KEGG R00714.
- H(+) + diphosphate(3-) + AMP + (N(omega)-L-arginino)succinate(1-) ⇌ L-citrulline zwitterion + ATP + L-aspartate(1-) in the intracellular. L-Citrulline:L-aspartate ligase (AMP-forming) (EC 6.3.4.5), encoded by Eab7_0460. KEGG R01954.
- L-argininium(1+) + fumarate(2-) ⇌ (N(omega)-L-arginino)succinate(1-) in the intracellular. 2-(Nomega-L-arginino)succinate arginine-lyase (fumarate-forming) (EC 4.3.2.1), encoded by Eab7_0461. KEGG R01086.